AGORA2 Parabacteroides gordonii DSM 23371: Fatty acid oxidation
Organism: Parabacteroides gordonii DSM 23371
3 reactions and 9 genes.
Reactions are grouped by the subsystem they have in other AGORA2 strains.

1. Acetyl Coenzyme A Carboxylase (ACCOAC), EC 6.4.1.2
   Acetyl-CoA + ATP + Bicarbonate → ADP + H+ + Malonyl-CoA + phosphate  (cytoplasm)
   Genes: g.207225.CDS.4145 or g.207225.CDS.4961 or g.207225.CDS.830

2. Malonyl Coenzyme A-Acp Transacylase (MCOATA), EC 2.3.1.85
   acyl carrier protein + Malonyl-CoA ⇌ CoA + Malonyl-[acyl-carrier protein]  (cytoplasm)
   Genes: g.207225.CDS.3344

3. Acetyl Coenzyme A Acp Transacylase (ACOATA), EC 2.3.1.38
   acyl carrier protein + Acetyl-CoA ⇌ Acetyl-ACP + CoA  (cytoplasm)
   Genes: (g.207225.CDS.3349 or g.207225.CDS.3328) and (g.207225.CDS.1196 or g.207225.CDS.1157 or g.207225.CDS.2753)

Genes: g.207225.CDS.4145, g.207225.CDS.4961, g.207225.CDS.830, g.207225.CDS.3349, g.207225.CDS.3328, g.207225.CDS.1196, g.207225.CDS.1157, g.207225.CDS.2753, g.207225.CDS.3344